Organism: Tarenaya hassleriana
Source: SpiderflowerCyc enzyme list, placed on PMN pathways by enzyme name (computationally predicted pathway/genome database)

Steps:
1. D-ribulose-1,5-bisphosphate + dioxygen => 2-phosphoglycolate + 3-phospho-D-glycerate + 2 H+ (EC 1.13.11)
   no enzyme is linked to this step in the database
2. H2O + 2-phosphoglycolate => glycolate + phosphate (EC 3.1.3.18)
   enzyme: phosphoglycolate phosphatase, encoded by LOC104824388, LOC104805692
3. glycolate + dioxygen => glyoxylate + hydrogen peroxide (EC 1.1.3.15)
   no enzyme is linked to this step in the database
4. glycine + hydroxypyruvate <=> glyoxylate + L-serine (EC 2.6.1.45)
   enzyme: serine-glyoxylate aminotransferase, encoded by LOC104826484
5. H+ + hydroxypyruvate + NADH <=> D-glycerate + NAD+ (EC 1.1.1.29)
   no enzyme is linked to this step in the database
6. D-glycerate + ATP => H+ + 3-phospho-D-glycerate + ADP (EC 2.7.1.31)
   enzyme: D-glycerate 3-kinase, encoded by LOC104812476, LOC104808210
7. glycine + a tetrahydrofolate + NAD+ => a 5,10-methylenetetrahydrofolate + ammonium + CO2 + NADH (EC 1.4.1.27)
   enzyme: gcv system, encoded by LOC104811556, LOC104812706, LOC104798552
   follows step 4
8. L-glutamate + glyoxylate <=> 2-oxoglutarate + glycine (EC 2.6.1.4)
   enzyme: glycine transaminase, encoded by LOC104822983, LOC104826484
   follows step 3
9. glycine + a 5,10-methylenetetrahydrofolate + H2O <=> L-serine + a tetrahydrofolate (EC 2.1.2.1)
   enzyme: 5,10-methylenetetrahydrofolate:glycine hydroxymethyltransferase, encoded by LOC104816961, LOC104798675, LOC104823505, LOC104799847, LOC104800174, LOC104824922, LOC104804798, LOC104806802, LOC104807662
   follows step 7

Genes (18): LOC104824388, LOC104805692, LOC104826484, LOC104812476, LOC104808210, LOC104811556, LOC104812706, LOC104798552, LOC104822983, LOC104816961, LOC104798675, LOC104823505, LOC104799847, LOC104800174, LOC104824922, LOC104804798, LOC104806802, LOC104807662

The pathway described above is: photorespiration

Identifier: PWY-181
Synonyms: C2 photorespiratory carbon oxidation cycle; PCO cycle
Pathway class: Photosynthesis
Linked pathways: glycolate -> glycolate and glyoxylate degradation II; hydrogen peroxide -> superoxide radicals degradation; 3-phospho-D-glycerate -> Calvin-Benson-Bassham cycle; D-ribulose-1,5-bisphosphate -> Calvin-Benson-Bassham cycle
Evidence in the reference record: computational

Summary (from the reference record of this pathway):
General Information: Rubisco (ribulose bisphosphate carboxylase/oxygenase) is a bifunctional enzyme that catalyzes both the carboxylation and oxygenation of D-ribulose-1,5-bisphosphate (RuBP). The carboxylation process is generally known as CO2 fixation (Calvin-Benson-Bassham cycle) whereas the oxygenation process is known as photorespiration (this pathway). Oxygenation of RuBP leads to the production of one molecule of 3-phospho-D-glycerate and one of 2-phosphoglycolate. The two substrates (O2 and CO2) are competitive with regard to rubisco, so that an increase in CO2 concentration inhibits oxygenation and vice versa. Another important factor influencing the rate of oxygenation is temperature. Photorespiration is enhanced by high temperature. The reasons for this are twofold: (i) as temperatures increase the solubility of CO2 diminishes more rapidly than that of O2 and (ii) the specificity factor (Ω) of Rubisco (which represents a measure of the relative specificity of CO2 with O2) decreases with increasing temperatures between 7°C and 35°C. Under conditions of low CO2 and high O2 concentrations, RuBP is oxidized to 3-phosphoglycerate and 2-phosphoglycolate. The latter cannot be used in the Calvin-Benson-Bassham cycle and, instead, is salvaged in the photorespiration pathway. This salvage pathway involves three types of organelles: chloroplasts, peroxisomes and mitochondria. The main features of this pathway include: (i) the conversion of two-carbon molecule, 2-phosphoglycolate, into glycine; (ii) the decarboxylation of two glycines, which generates serine, CO2 and NH3; and (iii) the conversion of the three-carbon serine into 3-phosphoglycerate, which re-enters the CO2 fixation Calvin-Benson-Bassham cycle. The first step of the pathway involves the dephosphorylation of 2-phosphoglycolate, which not only recycles Pi within the chloroplast but also prevents accumulation of 2-phosphoglycolate, a potent inhibitor of triose-P isomerase (EC 5.3.1.1). In its dephosphorylated form glycolate is exported to the cytoplasm where it is oxidized in the peroxisomes to glyoxylate. The hydrogen peroxide generated during this step is detoxified by catalases (see superoxide radicals degradation; [PMID 15012254]) in the peroxisome. Glyoxylate is then converted into glycine by two different enzymes: serine:glyoxylate aminotransferase (EC 2.6.1.45) and glutamate:glyoxylate aminotransferase (EC 2.6.1.4). The actual desired outcome is the conversion of glyoxylate into hydroxypyruvate, which is the other products of serine:glyoxylate aminotransferase (glyoxylate + L-serine ↔ hydroxypyruvate + glycine). Glycine is in fact converted into serine in the mitochondrion by glycine decarboxylase where it is extremely abundant. Glycine decarboxylase has four different subunit (P, H, T and L), which catalyze the transfer of a methylene group from glycine to tetrahydropteroyl mono-L-glutamate with the concomitant release of NH3 and CO2, and production of NADH. [Note: NH3, which is an extremely valuable resource, is efficiently refixed by glutamine synthetase (EC 6.3.1.2) in the chloroplast. Moreover, the release of CO2 during the formation of serine decreases the overall efficiency of photosynthesis.] The methylene group is then transferred to another glycine molecule to form serine by a serine hydroxylmetyltransferase (EC 2.1.2.1). Back in the peroxisome, serine is used to convert glyoxylate into hydroxypyruvate via serine:glyoxylate aminotransferase (EC 2.6.1.45) as mentioned above. The last of the peroxisome steps consists in the reduction of hydroxypyruvate into D-glycerate by an NADH-dependent hydroxypyruvate reductase. Glycerate is then redirected to the chloroplast where it is phosphorylated to 3-phospho-D-glycerate and reenters the Calvin cycle. The outcome of photorespiration is loss of CO2 and energy in photosynthetic cells. The biological function of photorespiration is not clear. One possibility is that photorespiration is necessary under conditions of high light intensity and low CO2 concentration (i.e. when stomata is closed under water stress) to dissipate excess ATP and reducing power from the photosynthesis light reactions, thus to prevent damage to the photosynthetic apparatus.
